# Asthma - Camelus ferus (Wild Bactrian camel)
KEGG pathway cfr05310
Organism: Camelus ferus (Wild Bactrian camel) (Eukaryotes > Animals > Mammals > Artiodactyla)
Genes are placed on KEGG's reference pathway by orthology. The organism may not use every step.
Class: Human Diseases > Immune disease

Interactions and regulation (reference wiring, genes placed by orthology):
  102504915 [MHC2] group (102504915 [MHC2], 102505185 [MHC2], 102505437 [MHC2], 102505705 [MHC2], 102505959 [MHC2], 102506463 [MHC2], 102518427 [MHC2], 102518654 [MHC2], 102518911 [MHC2], 102519145 [MHC2], 102520356 [MHC2], 102520825 [MHC2], 102521074 [MHC2], 106728450 [MHC2]) activates 102514844 [TRAV].
  CD40LG activates CD40.

Genes:
  TNF (102510424): tumor necrosis factor [K03156]
  CD40 (102510463): tumor necrosis factor receptor superfamily member 5 isoform X1 [K03160]
  CD40LG (102520018): CD40 ligand [K03161]
  IL5 (102522050): interleukin-5 isoform X2 [K05428]
  IL4 (102515500): interleukin-4 isoform X2 [K05430]
  IL9 (102516621): interleukin 9 [K05432]
  IL13 (102515236): interleukin-13 isoform X2 [K05435]
  IL10 (102518112): interleukin-10 [K05443]
  102504915: HLA class II histocompatibility antigen, DP beta 1 chain [K06752]
  102505185: HLA class II histocompatibility antigen, DP alpha 1 chain [K06752]
  102505437: HLA class II histocompatibility antigen, DO alpha chain [K06752]
  102505705: HLA class II histocompatibility antigen, DM alpha chain isoform X1 [K06752]
  102505959: HLA class II histocompatibility antigen, DM beta chain [K06752]
  102506463: LOW QUALITY PROTEIN: boLa class II histocompatibility antigen, DQB*0101 beta chain [K06752]
  102518427: HLA class II histocompatibility antigen, DRB1 beta chain isoform X2 [K06752]
  102518654: DLA class II histocompatibility antigen, DR-1 beta chain-like [K06752]
  102518911: SLA class II histocompatibility antigen, DQ haplotype D alpha chain [K06752]
  102519145: HLA class II histocompatibility antigen, DO beta chain [K06752]
  102520356: mamu class II histocompatibility antigen, DR alpha chain [K06752]
  102520825: LOW QUALITY PROTEIN: SLA class II histocompatibility antigen, DQ haplotype D alpha chain-like [K06752]
  102521074: DLA class II histocompatibility antigen, DR-1 beta chain [K06752]
  106728450: SLA class II histocompatibility antigen, DQ haplotype C beta chain-like [K06752]
  FCER1G (102524557): high affinity immunoglobulin epsilon receptor subunit gamma [K07983]
  FCER1A (102503969): high affinity immunoglobulin epsilon receptor subunit alpha [K08089]
  MS4A2 (102515316): high affinity immunoglobulin epsilon receptor subunit beta [K08090]
  102514844: T cell receptor alpha chain V region [K10784]
  102523343: bone marrow proteoglycan [K10786]
  102506002: eosinophil cationic protein [K10787; EC 3.1.27.-]
  EPX (102509330): eosinophil peroxidase [K10788; EC 1.11.1.7]
  CCL11 (102522474): C-C motif chemokine 11 [K16597]
